# Vesicle trafficking > autophagosome formation > expansion > membrane shuttling > ATG9-2-18 membrane-recruiting complex > component *(ATG9)

Organism: Solanum tuberosum
Source: MapMan bin assignment (Mercator4 v7, UniTato)

Genes assigned to this bin (1):
- Soltu.DM.04G004450

Identifier: 22.9.3.6.1.1
Parent bin: Vesicle trafficking > autophagosome formation > expansion > membrane shuttling > ATG9-2-18 membrane-recruiting complex
